# FoxO signaling pathway - Apaloderma vittatum (bar-tailed trogon)
KEGG pathway avit04068
Organism: Apaloderma vittatum (bar-tailed trogon) (Eukaryotes > Animals > Birds > other Telluraves)
Projected from a reference pathway through KEGG orthologs, so not all of it need apply to this organism.
Only part of this genome's gene assignments is listed here.
Class: Environmental Information Processing > Signal transduction

The forkhead box O (FOXO) family of transcription factors regulates the expression of genes in cellular physiological events including apoptosis, cell-cycle control, glucose metabolism, oxidative stress resistance, and longevity. A central regulatory mechanism of FOXO proteins is phosphorylation by the serine-threonine kinase Akt/protein kinase B (Akt/PKB), downstream of phosphatidylinositol 3-kinase (PI3K), in response to insulin or several growth factors. Phosphorylation at three conserved residues results in the export of FOXO proteins from the nucleus to the cytoplasm, thereby decreasing expression of FOXO target genes. In contrast, the stress-activated c-Jun N-terminal kinase (JNK) and the energy sensing AMP-activated protein kinase (AMPK), upon oxidative and nutrient stress stimuli phosphorylate and activate FoxOs. Aside from PKB, JNK and AMPK, FOXOs are regulated by multiple players through several post-translational modifications, including phosphorylation, but also acetylation, methylation and ubiquitylation.

Interactions and regulation (reference wiring, genes placed by orthology):
* Key: -> activation, -| inhibition, => induced expression, =| repressed expression, --- binding, -+- dissociation, ..> indirect effect, -/- lost interaction, ... state change.
* TGFB2/TGFB3 -> TGFBR1/TGFBR2/104277934 [TGFBR2]
* TGFBR1/TGFBR2/104277934 [TGFBR2] -> SMAD3
* SMAD4 -> SMAD3
* PRKAA1 group (PRKAA1, PRKAA2, PRKAB1, PRKAB2, PRKAG2, 104271935 [PRKAG]) -> FOXO1/FOXO3/FOXO4 (phosphorylation)
* MAPK8/MAPK9/MAPK10 -> FOXO1/FOXO3/FOXO4 (phosphorylation)
* STK4 -> FOXO1/FOXO3/FOXO4 (phosphorylation)
* NLK -| FOXO1/FOXO3/FOXO4 (phosphorylation)
* IGF1 -> IGF1R
* IGF1R -> 104269958 [IRS2]
* 104269958 [IRS2] -> PIK3CA group (PIK3CA, PIK3CB, PIK3CD, PIK3R1, PIK3R3, 104273204 [PIK3R1_2_3])
* PIK3CA group -> Phosphatidylinositol-3,4,5-trisphosphate
* Phosphatidylinositol-3,4,5-trisphosphate -> PDPK1
* PDPK1 -> CHUK/IKBKB; 104279847 [AKT]/104281165 [AKT]; SGK1/SGK2/104269351 [SGK3] (phosphorylation)
* SGK1/SGK2/104269351 [SGK3] -| FOXO1/FOXO3/FOXO4 (phosphorylation)
* 104279847 [AKT]/104281165 [AKT] -> CHUK/IKBKB (phosphorylation)
* 104279847 [AKT]/104281165 [AKT] -| FOXO1/FOXO3/FOXO4 (phosphorylation)
* CHUK/IKBKB -| FOXO1/FOXO3/FOXO4 (phosphorylation)
* CHUK/IKBKB -| PTEN
* PTEN -| Phosphatidylinositol-3,4,5-trisphosphate (dephosphorylation)
* SETD7 -| FOXO1/FOXO3/FOXO4 (methylation)
* L-Glutamate -> GRM1
* GRM1 --- HOMER3 group (HOMER3, HOMER2, 104273926 [HOMER], 104278774 [HOMER])
* HOMER3 group -> PIK3CA group (indirect effect)
* CSNK1E -> FOXO1/FOXO3/FOXO4 (phosphorylation)
* MAPK13 group (MAPK13, 104274453 [P38], 104279040 [P38], 104279490 [P38], 104279806 [P38]) -> FOXO1/FOXO3/FOXO4 (phosphorylation)
* USP7 -| FOXO1/FOXO3/FOXO4
* FOXO1/FOXO3/FOXO4 => CCNB2/CCNB3/104278166 [CCNB1]; CCND1/CCND2; CCNG2; PLK1 group (PLK1, PLK2, PLK3, PLK4); FASLG; TNFSF10; BCL6; BNIP3; GABARAPL2/104278204 [GABARAP]; CAT; 104271494 [SOD2]; ATM; PCK1; G6PC2/G6PC1; IL7R; 104269119 [KLF2]; S1PR1/S1PR4; RAG1/RAG2; FBXO32/FBXO25
* EGF -> EGFR
* EGFR -> GRB2
* GRB2 -> SOS1/104275361 [SOS]
* SOS1/104275361 [SOS] -> KRAS/NRAS/104273878 [HRAS]
* KRAS/NRAS/104273878 [HRAS] -> BRAF/RAF1
* BRAF/RAF1 -> MAP2K1/MAP2K2 (phosphorylation)
* MAP2K1/MAP2K2 -> MAPK1 (phosphorylation)
* MAPK1 -| FOXO1/FOXO3/FOXO4 (phosphorylation)

Genes:
* PIK3CA (104273350): phosphatidylinositol-4,5-bisphosphate 3-kinase catalytic subunit alpha/beta/delta [K00922; EC 2.7.1.153]
* PIK3CB (104276961): phosphatidylinositol-4,5-bisphosphate 3-kinase catalytic subunit alpha/beta/delta [K00922; EC 2.7.1.153]
* PIK3CD (104281480): phosphatidylinositol-4,5-bisphosphate 3-kinase catalytic subunit alpha/beta/delta [K00922; EC 2.7.1.153]
* G6PC2 (104271827): glucose-6-phosphatase 2 [K01084; EC 3.1.3.9]
* G6PC1 (104276064): glucose-6-phosphatase [K01084; EC 3.1.3.9]
* PTEN (104277874): phosphatidylinositol 3,4,5-trisphosphate 3-phosphatase and dual-specificity protein phosphatase PTEN [K01110; EC 3.1.3.16, 3.1.3.48, 3.1.3.67]
* PCK1 (104272148): phosphoenolpyruvate carboxykinase, cytosolic [GTP] isoform X1 [K01596; EC 4.1.1.32]
* PIK3R1 (104271453): phosphoinositide-3-kinase regulatory subunit alpha/beta/delta [K02649]
* 104273204: phosphoinositide-3-kinase regulatory subunit alpha/beta/delta [K02649]
* PIK3R3 (104277649): phosphoinositide-3-kinase regulatory subunit alpha/beta/delta [K02649]
* 104273878: GTPase HRas [K02833]
* SOS1 (104273089): son of sevenless homolog 1 [K03099]
* 104275361: LOW QUALITY PROTEIN: son of sevenless homolog 2-like [K03099]
* CAT (104267737): catalase [K03781; EC 1.11.1.6]
* SKP2 (104271097): F-box and leucine-rich repeat protein 1 (S-phase kinase-associated protein 2) [K03875]
* S1PR1 (104278099): sphingosine 1-phosphate receptor 1 [K04288]
* S1PR4 (104270210): sphingosine 1-phosphate receptor 4 [K04293]
* EGF (104274119): pro-epidermal growth factor [K04357]
* EGFR (104276524): LOW QUALITY PROTEIN: epidermal growth factor receptor [K04361; EC 2.7.10.1]
* GRB2 (104278576): growth factor receptor-bound protein 2 isoform X1 [K04364]
* BRAF (104273141): serine/threonine-protein kinase B-raf isoform X1 [K04365; EC 2.7.11.1]
* RAF1 (104274018): RAF proto-oncogene serine/threonine-protein kinase [K04366; EC 2.7.11.1]
* MAP2K1 (104270203): dual specificity mitogen-activated protein kinase kinase 1 [K04368; EC 2.7.12.2]
* MAP2K2 (104281173): dual specificity mitogen-activated protein kinase kinase 2 [K04369; EC 2.7.12.2]
* MAPK1 (104274457): mitogen-activated protein kinase 1 [K04371; EC 2.7.11.24]
* 104277934: TGF-beta receptor type-2-like [K04388; EC 2.7.11.30]
* TGFBR2 (104281295): TGF-beta receptor type-2 [K04388; EC 2.7.11.30]
* FASLG (104268369): tumor necrosis factor ligand superfamily member 6 [K04389]
* STK4 (104269941): serine/threonine-protein kinase 4 [K04411]
* MAPK8 (104270528): mitogen-activated protein kinase 8 [K04440; EC 2.7.11.24]
* MAPK9 (104273048): mitogen-activated protein kinase 9 isoform X1 [K04440; EC 2.7.11.24]
* MAPK10 (104276958): mitogen-activated protein kinase 10 isoform X1 [K04440; EC 2.7.11.24]
* 104274453: mitogen-activated protein kinase 12-like [K04441; EC 2.7.11.24]
* MAPK13 (104275886): mitogen-activated protein kinase 13 [K04441; EC 2.7.11.24]
* 104279040: mitogen-activated protein kinase 11-like [K04441; EC 2.7.11.24]
* 104279490: mitogen-activated protein kinase 12-like [K04441; EC 2.7.11.24]
* 104279806: mitogen-activated protein kinase 14 [K04441; EC 2.7.11.24]
* 104279847: RAC-alpha serine/threonine-protein kinase [K04456; EC 2.7.11.1]
* 104281165: RAC-gamma serine/threonine-protein kinase isoform X1 [K04456; EC 2.7.11.1]
* CHUK (104267618): inhibitor of nuclear factor kappa-B kinase subunit alpha [K04467; EC 2.7.11.10]
* NLK (104270954): serine/threonine-protein kinase NLK [K04468; EC 2.7.11.24]
* 104274984: LOW QUALITY PROTEIN: histone acetyltransferase p300-like [K04498; EC 2.3.1.48]
* CREBBP (104277213): CREB-binding protein [K04498; EC 2.3.1.48]
* SMAD4 (104274580): mothers against decapentaplegic homolog 4 [K04501]
* CCND1 (104269354): G1/S-specific cyclin-D1 [K04503]
* INS (104279700): insulin [K04526]
* 104271494: superoxide dismutase, Fe-Mn family [K04564; EC 1.15.1.1]
* GRM1 (104279115): metabotropic glutamate receptor 1 [K04603]
* TGFBR1 (104276039): TGF-beta receptor type-1 [K04674; EC 2.7.11.30]
* TNFSF10 (104267576): tumor necrosis factor ligand superfamily member 10 [K04721]
* ATM (104272397): serine-protein kinase ATM [K04728; EC 2.7.11.1]
* IL7R (104270170): interleukin-7 receptor subunit alpha [K05072]
* IGF1R (104273657): insulin-like growth factor 1 receptor [K05087; EC 2.7.10.1]
* IL6 (104269024): interleukin 6 [K05405]
* IL10 (104275301): interleukin 10 [K05443]
* IGF1 (104277162): insulin-like growth factor I [K05459]
* 104278166: G2/mitotic-specific cyclin-B1 [K05868]
* PDPK1 (104276007): 3-phosphoinositide dependent protein kinase-1 [K06276; EC 2.7.11.1]
* PLK1 (104273846): polo-like kinase 1 [K06631; EC 2.7.11.21]
* MDM2 (104274690): E3 ubiquitin-protein ligase Mdm2 [K06643; EC 2.3.2.27]
* 104269958: insulin receptor substrate 2 [K07187]
* PRKAA1 (104268036): 5'-AMP-activated protein kinase, catalytic alpha subunit [K07198; EC 2.7.11.31]
* PRKAA2 (104274123): 5'-AMP-activated protein kinase, catalytic alpha subunit [K07198; EC 2.7.11.31]
* PRKAB1 (104273071): 5'-AMP-activated protein kinase, regulatory beta subunit [K07199]
* PRKAB2 (104277468): 5'-AMP-activated protein kinase, regulatory beta subunit [K07199]
* 104271935: 5'-AMP-activated protein kinase, regulatory gamma subunit [K07200]
* PRKAG2 (104279139): 5'-AMP-activated protein kinase, regulatory gamma subunit [K07200]
* FOXO1 (104276335): LOW QUALITY PROTEIN: forkhead box protein O1 [K07201]
* IKBKB (104274892): inhibitor of nuclear factor kappa-B kinase subunit beta [K07209; EC 2.7.11.10]
* KRAS (104273514): GTPase KRas isoform X1 [K07827]
* NRAS (104276512): GTPase NRas [K07828]
* GABARAPL2 (104273699): GABA(A) receptor-associated protein [K08341]
* 104278204: GABA(A) receptor-associated protein [K08341]
* PLK2 (104276174): polo-like kinase 2 [K08861; EC 2.7.11.21]
* PLK3 (104281022): polo-like kinase 3 [K08862; EC 2.7.11.21]
* PLK4 (104271789): polo-like kinase 4 [K08863; EC 2.7.11.21]
* CSNK1E (104273850): casein kinase 1, epsilon [K08960; EC 2.7.11.1]
* FOXG1 (104272013): forkhead box protein G1 [K09385]
* FOXO3 (104276609): forkhead box protein O3 [K09408]
* CCNG2 (104277975): cyclin G2 [K10146]
* CCND2 (104275342): G1/S-specific cyclin-D2 [K10151]
* FBXO32 (104271491): F-box protein 25/32 [K10305]
* FBXO25 (104281321): F-box protein 25/32 [K10305]
* RAG1 (104267081): V(D)J recombination-activating protein 1 [K10628; EC 2.3.2.27]
* RAG2 (104267401): recombination-activating protein 2 [K10988]
* SIRT1 (104277514): LOW QUALITY PROTEIN: NAD-dependent protein deacetylase sirtuin-1 [K11411; EC 2.3.1.286]
* SETD7 (104277500): histone-lysine N-methyltransferase SETD7 [K11431; EC 2.1.1.364]
* USP7 (104274961): ubiquitin carboxyl-terminal hydrolase 7 [K11838; EC 3.4.19.12]
* FOXO4 (104274586): forkhead box protein O4 [K12358]
* SGK1 (104270997): serum/glucocorticoid-regulated kinase 1 [K13302; EC 2.7.11.1]
* SGK2 (104280659): serum/glucocorticoid-regulated kinase 2 [K13303; EC 2.7.11.1]
* 104269351: serum/glucocorticoid-regulated kinase 3 [K13304; EC 2.7.11.1]
* TGFB2 (104275881): transforming growth factor beta-2 [K13376]
* TGFB3 (104277249): transforming growth factor beta-3 [K13377]
* HOMER3 (104271429): homer [K15010]
* HOMER2 (104273609): homer [K15010]
* 104273926: homer [K15010]
* 104278774: homer [K15010]
* BNIP3 (104281346): BCL2/adenovirus E1B 19 kDa protein-interacting protein 3 [K15464]
* BCL6 (104275797): B-cell lymphoma 6 protein [K15618]
* 104269119: Krueppel-like factor 2 [K17845]
* CCNB2 (104267721): G2/mitotic-specific cyclin-B2 [K21770]
* CCNB3 (104280672): G2/mitotic-specific cyclin-B3 [K21771]
* SMAD3 (104272721): mothers against decapentaplegic homolog 3 [K23605]
